# Butanoate metabolism - Borrelia sp. HM
KEGG pathway boq00650
Organism: Borrelia sp. HM (Prokaryotes > Bacteria > Spirochaetota > Borrelia)
The steps and any description are KEGG's general ones. This genome's genes are matched to them by orthology.
Class: Metabolism > Carbohydrate metabolism

Reactions:
  Acetyl-CoA <=> Acetoacetyl-CoA. 2 Acetyl-CoA <=> CoA + Acetoacetyl-CoA (R00238, EC 2.3.1.9). Catalysed by acetyl-CoA C-acetyltransferase: BKFM_00114.
  Acetoacetyl-CoA + Acetyl-CoA => (S)-3-Hydroxy-3-methylglutaryl-CoA. (S)-3-Hydroxy-3-methylglutaryl-CoA + CoA <=> Acetyl-CoA + H2O + Acetoacetyl-CoA (R01978, EC 2.3.3.10). Catalysed by hydroxymethylglutaryl-CoA synthase: mvaS (BKFM_00682).
